A KEGG organism pathway
Organism: Paenibacillus protaetiae (Prokaryotes > Bacteria > Bacilli > Paenibacillus)
The steps and any description are KEGG's general ones. This genome's genes are matched to them by orthology.

[Genes]
ET464_08225: 3'-5' exonuclease [K02342; EC 2.7.7.7]
ET464_00605: DNA polymerase III subunit alpha [K02337; EC 2.7.7.7]
ET464_03780: PolC-type DNA polymerase III [K03763; EC 2.7.7.7]
dnaX (ET464_14060): DNA polymerase III subunit gamma/tau [K02343; EC 2.7.7.7]
holB (ET464_14855): DNA polymerase III subunit delta' [K02341; EC 2.7.7.7]
holA (ET464_07915): DNA polymerase III subunit delta [K02340; EC 2.7.7.7]
dnaN (ET464_14950): DNA polymerase III subunit beta [K02338; EC 2.7.7.7]
dnaB (ET464_15100): replicative DNA helicase [K02314; EC 5.6.2.3]
ET464_07630: DNA primase [K02316; EC 2.7.7.101]
ssb (ET464_15060): single-stranded DNA-binding protein [K03111]
ET464_12495: ribonuclease HI [K03469; EC 3.1.26.4]
ET464_03485: ribonuclease HII [K03470; EC 3.1.26.4]
polA (ET464_09240): DNA polymerase I [K02335; EC 2.7.7.7]
ligA (ET464_16925): NAD-dependent DNA ligase LigA [K01972; EC 6.5.1.2]

Name of this pathway: DNA replication - Paenibacillus protaetiae
KEGG pathway pprt03030
Class: Genetic Information Processing > Replication and repair
